Organism: Deinococcus koreensis. Proteins placed by automatic annotation (unreviewed entries).

Sub-pathway: (S)-tetrahydrodipicolinate from L-aspartate
Step 1 of 4: aspartate kinase (EC 2.7.2.4). Genes: CVO96_00150 (A0A2K3UTV8)
  L-aspartate + ATP = 4-phospho-L-aspartate + ADP [RHEA:23776]
Step 2 of 4: aspartate-semialdehyde dehydrogenase (EC 1.2.1.11). Genes: asd (CVO96_04080, A0A2K3V236)
  L-aspartate 4-semialdehyde + phosphate + NADP(+) = 4-phospho-L-aspartate + NADPH + H(+) [RHEA:24284]

Sub-pathway: L-lysine from DL-2,6-diaminopimelate
Step 1 of 1: diaminopimelate decarboxylase (EC 4.1.1.20). Genes: lysA (CVO96_00550, A0A2K3UU29)
  meso-2,6-diaminopimelate + H(+) = L-lysine + CO2 [RHEA:15101]

Pathway: L-lysine biosynthesis via DAP pathway (amino-acid biosynthesis) in Deinococcus koreensis.
